5-phospho-alpha-D-ribose 1-diphosphate biosynthesis in Paucimonas lemoignei

Class: Metabolic intermediate biosynthesis. Proteins placed by automatic annotation (unreviewed entries).

Sub-pathway: 5-phospho-alpha-D-ribose 1-diphosphate from D-ribose 5-phosphate (route I)
Step 1 of 1: ribose-phosphate diphosphokinase (EC 2.7.6.1). Genes: prs (EDC30_105234, A0A4R3HXK6)
  D-ribose 5-phosphate + ATP = 5-phospho-alpha-D-ribose 1-diphosphate + AMP + H(+) [RHEA:15609]
